Organism: Cucumis sativus
Source: MapMan bin assignment (MapMan store resource 536)

Genes assigned to this bin (1):
- csav3_3g023830

MapMan bin: Protein translocation > peroxisome > importomer translocation system > receptor polyubiquitination system > component Pex2
Identifier: 23.4.1.4.1
Parent bin: Protein translocation > peroxisome > importomer translocation system > receptor polyubiquitination system
